Organism: Utricularia gibba
Source: MapMan bin assignment (PLAZA 5.0)

Genes assigned to this bin (6):
unitig_26.g9723 unitig_22.g6478 unitig_748.g8438 unitig_46.g18228 unitig_0.g1055 unitig_744.g24471

MapMan bin: Protein homeostasis > proteolysis > metallopeptidase activities > M10-class metalloprotease (Matrixin)
Identifier: 19.4.5.3
Parent bin: Protein homeostasis > proteolysis > metallopeptidase activities
